LPS lipid A biosynthesis in Marinoscillum furvescens DSM 4134

Class: Bacterial outer membrane biogenesis. Proteins placed by automatic annotation (unreviewed entries).

Member: UDP-3-O-(3-hydroxymyristoyl)glucosamine N-acyltransferase (EC 2.3.1.191). Genes: lpxD (C7460_104260, A0A3D9L7F5)
  a UDP-3-O-[(3R)-3-hydroxyacyl]-alpha-D-glucosamine + a (3R)-hydroxyacyl-[ACP] = a UDP-2-N,3-O-bis[(3R)-3-hydroxyacyl]-alpha-D-glucosamine + holo-[ACP] + H(+) [RHEA:53836]
